Organism: Setaria viridis
Source: MapMan bin assignment (PLAZA 5.0)

Genes assigned to this bin (1):
- LOC117843264 (probable arabinose 5-phosphate isomerase)

MapMan bin: Cell wall organisation > pectin > rhamnogalacturonan II > biosynthesis > 2-keto-3-deoxymanno-octulosonic acid (KDO) biosynthesis > D-arabinose-5-phosphate isomerase
Identifier: 21.3.3.1.2.1
Parent bin: Cell wall organisation > pectin > rhamnogalacturonan II > biosynthesis > 2-keto-3-deoxymanno-octulosonic acid (KDO) biosynthesis
